Pathway: Cysteine and methionine metabolism - Borreliella lanei
KEGG pathway blan00270
Organism: Borreliella lanei (Prokaryotes > Bacteria > Spirochaetota > Borreliella)
Derived from the reference map by orthology, which does not show that the pathway is active here.
Class: Metabolism > Amino acid metabolism

Cysteine and methionine are sulfur-containing amino acids. Cysteine is synthesized from serine through different pathways in different organism groups. In bacteria and plants, cysteine is converted from serine (via acetylserine) by transfer of hydrogen sulfide. In animals, methionine-derived homocysteine is used as sulfur source and its condensation product with serine (cystathionine) is converted to cysteine. Cysteine is metabolized to pyruvate in multiple routes. Methionine is an essential amino acid, which animals cannot synthesize. In bacteria and plants, methionine is synthesized from aspartate. S-Adenosylmethionine (SAM), synthesized from methionine and ATP, is a methyl group donor in many important transfer reactions including DNA methylation for regulation of gene expression. SAM may also be used to regenerate methionine in the methionine salvage pathway.

Cysteine biosynthesis, methionine => cysteine (module M00609, partly present):
(1) L-Methionine => S-Adenosyl-L-methionine. Orthophosphate + Diphosphate + S-Adenosyl-L-methionine <=> ATP + L-Methionine + H2O (R00177, EC 2.5.1.6). Catalysed by S-adenosylmethionine synthetase: metK (QIA23_02365).
(2) S-Adenosyl-L-methionine => S-Adenosyl-L-homocysteine. Reaction R10404. No gene is listed for this step.
(3) S-Adenosyl-L-homocysteine => S-Ribosyl-L-homocysteine. S-Adenosyl-L-homocysteine + H2O <=> S-Ribosyl-L-homocysteine + Adenine (R00194, EC 3.2.2.9). Catalysed by adenosylhomocysteine nucleosidase: QIA23_02360, QIA23_03460, QIA23_04930.
(4) S-Ribosyl-L-homocysteine => L-Homocysteine. S-Ribosyl-L-homocysteine <=> (S)-4,5-Dihydroxypentane-2,3-dione + L-Homocysteine (R01291, EC 4.4.1.21). Catalysed by S-ribosylhomocysteine lyase: QIA23_02370.
(5) L-Homocysteine => L-Cystathionine. Reaction R10305. No gene is listed for this step.
(6) L-Cystathionine <=> L-Cysteine. Reaction R01001. No gene is listed for this step.

Further reactions:
5'-Methylthioadenosine => 5-Methylthio-D-ribose. 5'-Methylthioadenosine + H2O <=> Adenine + 5-Methylthio-D-ribose (R01401, EC 3.2.2.9). Catalysed by adenosylhomocysteine nucleosidase: QIA23_02360, QIA23_03460, QIA23_04930.
5'-Methylthioadenosine => S-Methyl-5-thio-D-ribose 1-phosphate. 5'-Methylthioadenosine + Orthophosphate <=> Adenine + S-Methyl-5-thio-D-ribose 1-phosphate (R01402, EC 2.4.2.28). Catalysed by purine-nucleoside/S-methyl-5'-thioadenosine phosphorylase / adenosine deaminase: pgeF (QIA23_02865).
Mercaptopyruvate => 3-Mercaptolactate. 3-Mercaptolactate + NAD+ <=> Mercaptopyruvate + NADH + H+ (R03104, EC 1.1.1.27). Catalysed by L-lactate dehydrogenase: QIA23_00950.
